Organism: Marchantia polymorpha
Source: MapMan bin assignment (MapMan store resource 538)

Genes assigned to this bin (1):
- mapoly0074s0003

MapMan bin: Cell division > DNA replication > elongation > DNA polymerase alpha complex > catalytic component POLA1
Identifier: 13.1.3.1.1
Parent bin: Cell division > DNA replication > elongation > DNA polymerase alpha complex
